Glycolysis in Haematobacter massiliensis OT1

Genome GCF_004328555.1 (Alphaproteobacteria); 11 of 18 orthologous groups present.

- Glk, Glucokinase (COG0837; EC 2.7.1.2): HmaOT1_RS13530 (WP_035712374.1, 318 aa)
- Pgi, Glucose-6-phosphate isomerase (COG0166; EC 5.3.1.9): HmaOT1_RS10155 (WP_035706705.1, 536 aa)
- RbsK, 6-phosphofructokinase, ribokinase family (COG0524; EC 2.7.1.11): HmaOT1_RS07785 (WP_035705692.1, 298 aa), HmaOT1_RS08715 (WP_035706059.1, 329 aa), HmaOT1_RS12540 (WP_035709156.1, 293 aa), HmaOT1_RS14570 (WP_035710010.1, 636 aa), HmaOT1_RS18355 (WP_035711777.1, 320 aa)
- Fba, Fructose bisphosphate aldolase, class II (COG0191; EC 4.1.2.13): HmaOT1_RS10445 (WP_035714480.1, 359 aa)
- Fba1, Fructose bisphosphate aldolase, class I (COG3588; EC 4.1.2.13): HmaOT1_RS09660 (WP_035707033.1, 295 aa)
- TpiA, Triosephosphate isomerase (COG0149; EC 5.3.1.1): HmaOT1_RS10325 (WP_035714521.1, 247 aa)
- GapA, Glyceraldehyde-3-phosphate dehydrogenase (COG0057; EC 1.2.1.12): HmaOT1_RS01295 (WP_131389339.1, 336 aa), HmaOT1_RS04965 (WP_051911312.1, 342 aa), HmaOT1_RS07295 (WP_035705473.1, 333 aa), HmaOT1_RS10450 (WP_131389524.1, 333 aa), HmaOT1_RS13275 (WP_131389574.1, 336 aa)
- Pgk, 3-phosphoglycerate kinase (COG0126; EC 2.7.2.3): HmaOT1_RS09655 (WP_035706482.1, 397 aa)
- GpmI, Phosphoglycerate mutase, BPG-independent (COG0696; EC 5.4.2.12): HmaOT1_RS12385 (WP_088217297.1, 506 aa)
- Eno, Enolase (COG0148; EC 4.2.1.11): HmaOT1_RS11140 (WP_035708622.1, 424 aa)
- PykF, Pyruvate kinase (COG0469; EC 2.7.1.40): HmaOT1_RS13485 (WP_035712350.1, 483 aa)
Not found in this genome: Hxk (COG5026), OxdD (COG2140), PfkA (COG0205), Pfk2 (COG4809), FbaB (COG1830), GpmA (COG0588), ApgM (COG3635)
